One subsystem of AGORA2 Lactococcus lactis subsp lactis Il1403, a genome-scale metabolic model of Lactococcus lactis subsp lactis Il1403, version 2.01: 8 reactions and 13 genes.
Reactions are grouped by the subsystem they have in other AGORA2 strains.

- 2-Hydroxybutyrate + NAD+ ⇌ 2-Oxobutanoate + H+ + NADH in the cytoplasm. 2-Hydroxybutyrate:NAD+ Oxidoreductase (EC 1.1.1.27), encoded by g.613.peg.1483 or g.613.peg.1352 or g.613.peg.939 or g.613.peg.1321 or g.613.peg.125.
- 2-Oxobutanoate + CoA → Formate + Propanoyl-CoA in the cytoplasm. 2-Oxobutanoate formate lyase (EC 2.3.1.54), encoded by g.613.peg.2125.
- phosphate + Propanoyl-CoA → CoA + Propanoyl phosphate in the cytoplasm. Phosphate acetyltransferase (EC 2.3.1.8), encoded by g.613.peg.887.
- ADP + Propanoyl phosphate ⇌ ATP + Propionate in the cytoplasm. Propionate kinase (EC 2.7.2.1), encoded by g.613.peg.1783 or g.613.peg.1668.
- (S)-methylmalonyl-CoA(5-) + Pyruvate ⇌ Oxaloacetate + Propanoyl-CoA in the cytoplasm. S 2 Methyl 3 oxopropanoyl CoA pyruvate carboxyltransferase, encoded by g.613.peg.967.
- Malonyl-CoA + Pyruvate ⇌ Acetyl-CoA + Oxaloacetate in the cytoplasm. Malonyl CoA pyruvate carboxytransferase, encoded by g.613.peg.967.
- Acetoacetate + ATP + CoA → Acetoacetyl-CoA + AMP + Diphosphate in the cytoplasm. Acetoacetyl Coenzyme A:Acetate Coa-Transferase (EC 6.2.1.16), encoded by (g.613.peg.2251 or g.613.peg.1064) and unknown gene.
- CoA + 3-oxopropanoate + NADP+ ⇌ H+ + Malonyl-CoA + NADPH in the cytoplasm. 3-Oxopropanoate:NADP+ oxidoreductase (decarboxylating, CoA-acetylating), encoded by g.613.peg.15.

Subsystem: Propanoate metabolism